Ubiquinone biosynthesis in Didymodactylos carnosus

Class: Cofactor biosynthesis. Proteins placed by automatic annotation (unreviewed entries).

Member: 2-methoxy-6-polyprenyl-1,4-benzoquinol methylase (EC 2.1.1.201). Genes: GPM918_LOCUS16722 (A0A814L444)
  a 2-methoxy-6-(all-trans-polyprenyl)benzene-1,4-diol + S-adenosyl-L-methionine = a 5-methoxy-2-methyl-3-(all-trans-polyprenyl)benzene-1,4-diol + S-adenosyl-L-homocysteine + H(+) [RHEA:28286]
Member: 4-hydroxybenzoate polyprenyltransferase (EC 2.5.1.39). Genes: GPM918_LOCUS11235 (A0A814D4S2)
  an all-trans-polyprenyl diphosphate + 4-hydroxybenzoate = a 4-hydroxy-3-(all-trans-polyprenyl)benzoate + diphosphate [RHEA:44504]
  all-trans-decaprenyl diphosphate + 4-hydroxybenzoate = 4-hydroxy-3-(all-trans-decaprenyl)benzoate + diphosphate [RHEA:44564]
  all-trans-nonaprenyl diphosphate + 4-hydroxybenzoate = 4-hydroxy-3-(all-trans-nonaprenyl)benzoate + diphosphate [RHEA:17709]
Member: 3-demethoxyubiquinol 3-hydroxylase (EC 1.14.99.60). Genes: GPM918_LOCUS5257 (A0A813V0Q7)
  a 5-methoxy-2-methyl-3-(all-trans-polyprenyl)benzene-1,4-diol + AH2 + O2 = a 3-demethylubiquinol + A + H2O [RHEA:50908]
Member: 4-hydroxy-3-methoxy-5-polyprenylbenzoate decarboxylase (EC 4.1.1.130). Genes: GPM918_LOCUS3460 (A0A813SSC9)
  a 4-hydroxy-3-methoxy-5-(all-trans-polyprenyl)benzoate + H(+) = a 2-methoxy-6-(all-trans-polyprenyl)phenol + CO2 [RHEA:81179]
Other members. Genes: GPM918_LOCUS3304 (A0A813SJJ9), GPM918_LOCUS23043 (A0A814VI57)
